AGORA2 Clostridium beijerinckii G117, a genome-scale metabolic model of Clostridium beijerinckii G117: subsystems with one or two reactions

Chlorocyclohexane and chlorobenzene degradation
- 2-Chloro-cis,cis-muconate + proton <-> Hydrochloric Acid + trans-4-Carboxymethylenebut-2-en-4-olide in the cytosol. 2-chloro-2,5-dihydro-5-oxofuran-2-acetate lyase (decyclizing), encoded by WP_017211802.1.
- 2-Chloro-2,5-dihydro-5-oxofuran-2-acetate <-> 3-Chloro-cis,cis-muconate + proton in the cytosol. (2R)-2-chloro-2,5-dihydro-5-oxofuran-2-acetate lyase (ring-opening), encoded by WP_017211802.1.

Cyanoamino acid metabolism
- L-3-Cyanoalanine + 2 proton <-> 3-Aminopropiononitrile + Carbon dioxide in the cytosol. 3-cyano-L-alanine carboxy-lyase (3-aminopropiononitrile-forming), encoded by WP_017209589.1.
- (Z)-Phenylacetaldehyde oxime <-> Benzyl cyanide + Water in the cytosol. (Z)-phenylacetaldehyde-oxime hydro-lyase, encoded by WP_017210644.1 or A599_RS0102065 or WP_017211710.1 or A599_RS0111565 or WP_017209091.1.

Carbon fixation pathways in prokaryotes
- 3-hydroxypropanoyl-CoA(4-) <-> Water + acryloyl-CoA(4-) in the cytosol. 3-Hydroxypropionyl-CoA hydro-lyase, encoded by KDJ94_RS17640 or WP_017212763.1.

Steroid metabolism
- Acetyl-CoA + cortisol <-> Coenzyme A + Hydrocortisone acetate in the cytosol. Acetyl-CoA:cortisol O-acetyltransferase, encoded by WP_017212509.1.
- Ergosterol + Nicotinamide adenine dinucleotide phosphate <-> Ergosta-5,7,22,24,(28)-tetraen-3beta-ol + proton + Nicotinamide adenine dinucleotide phosphate - reduced in the cytosol. ergosterol:NADP+ D24(241)-oxidoreductase, encoded by WP_017210068.1.

Tropane, piperidine and pyridine alkaloid biosynthesis
- Acetyl-CoA + Pseudotropine <-> Acetylpseudotropine + Coenzyme A in the cytosol. acetyl-CoA:pseudotropine O-acetyltransferase, encoded by A599_RS0105705 or WP_011967555.1.
- Acyl coenzyme A + Pseudotropine <-> Coenzyme A + proton + O-Acylpseudotropine in the cytosol. acyl-CoA:pseudotropine O-acyltransferase, encoded by A599_RS0105705 or WP_011967555.1.

Polycyclic aromatic hydrocarbon degradation
- cis-1,2-Anthracenediol + Nicotinamide adenine dinucleotide <-> 1,2-Anthracenediol + proton + Nicotinamide adenine dinucleotide - reduced in the cytosol. anthracene cis-1,2-dihydrodiol:NAD+ 1,2-oxidoreductase, encoded by WP_017209586.1.

Phosphonate and phosphinate metabolism
- (2-Aminoethyl)phosphonate + Pyruvate -> L-alanine + Phosphonoacetaldehyde in the cytosol. 2 aminoethylphosphonate pyruvate transaminase (EC 2.6.1.37), encoded by A599_RS0122580.
- Water + Phosphonoacetate <-> Acetate + hydrogenphosphate in the cytosol. Phosphonoacetate phosphonohydrolase, encoded by A599_RS0110600.

Indole alkaloid biosynthesis
- 17-O-Acetylnorajmaline + Nicotinamide adenine dinucleotide phosphate <-> 1,2-Dihydrovomilenine + 2 proton + Nicotinamide adenine dinucleotide phosphate - reduced in the cytosol. 17-O-acetylnorajmaline:NADP+ oxidoreductase, encoded by WP_017211554.1.

Atrazine degradation
- Biuret + Water <-> Allophanate + Ammonium in the cytosol. biuret amidohydrolase, encoded by A599_RS0112360 or WP_017210460.1 or WP_017210771.1 or A599_RS0110580 or WP_017210881.1 or A599_RS0113055.
- Biuret + Water + proton <-> Carbon dioxide + Ammonium + Urea in the cytosol. Biuret amidohydrolase, encoded by A599_RS0112360 or WP_017210460.1 or WP_017210771.1 or A599_RS0110580 or WP_017210881.1 or A599_RS0113055.

C5-branched dibasic acid metabolism
- (3S)-Citryl-CoA <-> Acetyl-CoA + proton + Oxaloacetate in the cytosol. (3S)-citryl-CoA oxaloacetate-lyase (acetyl-CoA-forming), encoded by WP_017210789.1 or A599_RS0102095.

Caffeine metabolism
- trans-caffeate + proton <-> 3,4-Dihydroxystyrene + Carbon dioxide in the cytosol. Caffeate carboxy-lyase, encoded by WP_017209589.1.

Toluene degradation
- 4-Methylmuconolactone <-> 3-Methylmuconolactone in the cytosol. 4-Carboxymethyl-4-methylbut-2-en-1,4-olide methylmutase, encoded by WP_017210869.1.

Polyketide sugar unit biosynthesis
- CDP-4-dehydro-3-6-dideoxy-D-glucose + Water + Nicotinamide adenine dinucleotide <-> CDP-4-dehydro-6-deoxy-D-glucose + proton + Nicotinamide adenine dinucleotide - reduced in the cytosol. CDP-4-dehydro-3,6-dideoxy-D-glucose:NAD+ 3-oxydoreductase, encoded by WP_026015902.1.
- CDP-4-dehydro-3-6-dideoxy-D-glucose + Water + Nicotinamide adenine dinucleotide phosphate <-> CDP-4-dehydro-6-deoxy-D-glucose + proton + Nicotinamide adenine dinucleotide phosphate - reduced in the cytosol. CDP-4-dehydro-3,6-dideoxy-D-glucose:NADP+ 3-oxydoreductase, encoded by WP_026015902.1.

Nicotine degradation
- 2,6-Dihydroxypseudooxynicotine + Water <-> 2,6-Dihydroxypyridine + 4-Methylaminobutyrate + proton in the cytosol. 2,6-dihydroxypseudooxynicotine hydrolase, encoded by A599_RS0103485.

Vitamin C metabolism
- (4R,5S)-4,5,6-trihydroxy-2,3-dioxohexanoate + Water -> Carbon dioxide + L-lyxonate in the cytosol. 2, 3-Dioxo-L-Gulonate Decarboxylase (L-Lyxonate-Forming) (EC 4.1.1.-), encoded by WP_017209589.1.
- (4R,5S)-4,5,6-trihydroxy-2,3-dioxohexanoate + Water -> Carbon dioxide + L-xylonate in the cytosol. 2, 3-Dioxo-L-Gulonate Decarboxylase (L-Xylonate-Forming) (EC 4.1.1.-), encoded by WP_017209589.1.

Heparan sulfate degradation
- Water + Lactulose -> D-Fructose + D-Galactose in the cytosol. B-galactosidase (Lactulose), encoded by 1200349.3.3209_12.peg or 1200349.3.487_12.peg or 1200349.3.491_16.peg.

Geraniol degradation
- Geranyl diphosphate + Water <-> (3R)-Linalool + Diphosphate in the cytosol. geranyl-diphosphate diphosphate-lyase [(3R)-linalool-forming], encoded by A599_RS0104860 or mgsA.
- Water + Nicotinamide adenine dinucleotide + trans-Citral <-> Geranic acid + 2 proton + Nicotinamide adenine dinucleotide - reduced in the cytosol. geranial:NAD+ oxidoreductase, encoded by WP_017209725.1 or A599_RS0106110 or WP_017212987.1 or A599_RS0125265.

tRNA Charging
- L-Glutamyl-tRNA(Glu) + proton + Nicotinamide adenine dinucleotide phosphate - reduced -> L-Glutamate 1-semialdehyde + Nicotinamide adenine dinucleotide phosphate + tRNA (Glu) in the cytosol. glutamyl-tRNA reductase (EC 1.2.1.70), encoded by A599_RS0116850 or WP_017211555.1.
- ATP + L-glutamate + tRNA (Glu) -> AMP + L-Glutamyl-tRNA(Glu) + Diphosphate in the cytosol. Glutamyl-tRNA synthetase (EC 6.1.1.17), encoded by A599_RS0116330.

Inorganic ion metabolism
- Mercury + Nicotinamide adenine dinucleotide phosphate <-> proton + Hg2+ + Nicotinamide adenine dinucleotide phosphate - reduced in the cytosol. Hg:NADP+ oxidoreductase, encoded by A599_RS0101715.

Glycosphingolipid metabolism
- gibberellin A1(1-) + Water -> GA2 + D-Galactose in the cytosol. Beta-Galactosidase (EC 3.2.1.23), encoded by WP_017209447.1 or WP_017210710.1 or A599_RS0111890 or A599_RS0104150 or A599_RS0111915 or WP_017210715.1.

Arachidonic acid metabolism
- 5(S)-HPETE(1-) + 2 Reduced glutathione -> 5(S)-HETE + Oxidized glutathione + Water in the cytosol. Glutathione Peroxidase (EC 1.11.1.9), encoded by WP_017209903.1 or WP_017211741.1.

Bile acid synthesis
- 3a,7a-Dihydroxy-5b-24-oxocholestanoyl-CoA + Coenzyme A -> chenodeoxycholoyl coenzyme a + Propanoyl-CoA in the cytosol. Propanoyl Coenzyme A C-Acyltransferase cytosolic, encoded by A599_RS0108990 or A599_RS0119815 or WP_017210921.1 or A599_RS0119130 or A599_RS0113270.
- Nicotinamide adenine dinucleotide + 5beta-cholestane-3alpha,7alpha,26-triol <-> proton + Nicotinamide adenine dinucleotide - reduced + 3alpha,7alpha-dihydroxy-5beta-cholestan-26-al in the cytosol. Alcohol Dehydrogenase Bile Acid Biosynthesis, encoded by WP_017209576.1 or WP_017209041.1 or WP_017212550.1 or A599_RS0113245 or WP_017211191.1 or WP_017212684.1.

Biosynthesis of siderophore group nonribosomal peptides
- Water + Isochorismate -> 2,3-Dihydro-2,3-dihydroxybenzoate + Pyruvate in the cytosol. isochorismatase (EC 3.3.2.1), encoded by WP_017209284.1 or WP_017209633.1 or WP_017212962.1 or A599_RS0126305.
- Isochorismate -> Pyruvate + Salicylic acid, o-Hydroxybenzoic acid in the cytosol. Isochorismate pyruvate-lyase (salicylate-forming) (EC 4.1.99.-), encoded by WP_017212556.1 or A599_RS0122715.

Histone phosphorylation
- Protein serine <-> [Protein]-D-serine in the cytosol. [Protein]-L-serine epimerase, encoded by A599_RS0104830 or WP_017210381.1 or A599_RS0110160 or WP_026015685.1.
- ATP + Protein histidine -> ADP + proton + Protein N-pros-phosphohistidine in the cytosol. ATP:protein-L-histidine N(pi)-phosphotransferase, encoded by A599_RS0112255 or WP_017210757.1.

Limonene and pinene degradation
- cis-2-Methyl-5-isopropylhexa-2,5-dienal + Water + Nicotinamide adenine dinucleotide <-> cis-2-Methyl-5-isopropylhexa-2,5-dienoic acid + 2 proton + Nicotinamide adenine dinucleotide - reduced in the cytosol. cis-2-Methyl-5-isopropylhexa-2,5-dienal dehydrogenase, encoded by WP_017212987.1 or A599_RS0125265 or WP_017209725.1 or A599_RS0106110.
- Water + Nicotinamide adenine dinucleotide + trans-2-Methyl-5-isopropylhexa-2,5-dienal <-> 2 proton + Nicotinamide adenine dinucleotide - reduced + trans-2-Methyl-5-isopropylhexa-2,5-dienoic acid in the cytosol. trans-2-Methyl-5-isopropylhexa-2,5-dienal dehydrogenase, encoded by A599_RS0106110 or WP_017209725.1 or A599_RS0125265 or WP_017212987.1.

Primary amine metabolism
- Water + N-Methyl-2-oxoglutaramate <-> 2-Oxoglutarate + methylammonium in the cytosol. N-Methyl-2-oxoglutaramate methylamidohydrolase, encoded by WP_017212804.1 or WP_017213147.1.

Chloroalkane and chloroalkene degradation
- Acetaldehyde + Carbon dioxide -> proton + 3-oxopropanoate in the cytosol. 3-oxopropanoate synthase (EC 4.1.1.-), encoded by WP_017209589.1.

Naphthalene degradation
- 2-Methylnaphthalene + Fumarate -> Naphthyl-2-methyl-succinic acid in the cytosol. Spore photoproduct lyase (EC 4.1.99.-), encoded by WP_017212556.1 or A599_RS0122715.
- Naphthyl-2-methyl-succinic acid + Succinyl-CoA <-> Naphthyl-2-methyl-succinyl-CoA + Succinate in the cytosol. Acetyl-CoA:acetoacetyl-CoA transferase, alpha subunit (EC 2.8.3.8) (EC 2.8.3.-), encoded by unknown gene and A599_RS0114060.

Oxalate metabolism
- ATP + Coenzyme A + proton + oxalate(2-) <-> AMP + oxalyl-CoA + Diphosphate in the cytosol. Oxalate:CoA ligase (AMP-forming) (EC 6.2.1.8), encoded by A599_RS0116925.

CoA catabolism
- Water + pantetheine -> cysteaminium + (R)-Pantothenate in the cytosol. (R)-Pantetheine Amidohydrolase (EC 3.5.1.92), encoded by KDJ94_RS22770 or WP_017212542.1.

Oxidative phosphorylation
- Water + Diphosphate -> proton + 2 hydrogenphosphate in the cytosol. Inorganic Diphosphatase (EC 3.6.1.1), encoded by A599_RS0115655 or WP_017211352.1.

Porphyrin and chlorophyll metabolism
- Water + Pheophorbide a <-> Carbon dioxide + methanol + Pyropheophorbide a in the cytosol. pheophorbide-a hydrolase (decarboxylating), encoded by A599_RS0118875 or WP_017211901.1.

Isoquinoline alkaloid biosynthesis
- 1,2-Dehydroreticulinium + Nicotinamide adenine dinucleotide phosphate - reduced <-> Nicotinamide adenine dinucleotide phosphate + (R)-Reticuline in the cytosol. (R)-reticuline:NADP+ oxidoreductase, encoded by WP_017209214.1 or WP_017212913.1 or WP_017209861.1.
- S-Adenosyl-L-methionine + Phospholipid olefinic fatty acid <-> S-Adenosyl-L-homocysteine + proton + Phospholipid methylene fatty acid in the cytosol. S-Adenosyl-L-methionine:unsaturated-phospholipid methyltransferase, encoded by A599_RS0102470.

Carbon fixation in photosynthetic organisms
- Water + Sedoheptulose 1,7-bisphosphate -> hydrogenphosphate + Sedoheptulose 7-phosphate in the cytosol. Sedoheptulose 1,7-bisphosphate 1-phosphohydrolase, encoded by WP_026015899.1 or A599_RS0124370.

Others
- ATP + Dephospho-CoA + proton <-> Adenine + 2-(5-triphosphoribosyl)-3-dephospho-CoA in the cytosol. triphosphoribosyl-dephospho-CoA synthase, encoded by A599_RS0107150 or A599_RS0100825 or upp.
- Water + Peptide-L-methionine + Oxidized thioredoxin <-> Peptide-L-methionine (R)-S-oxide + Reduced thioredoxin in the cytosol. Peptide-methionine thioredoxin-disulfide S-oxidoreductase, encoded by A599_RS0117660.